# Dioxin degradation - Streptomyces finlayi
KEGG pathway sfiy00621
Organism: Streptomyces finlayi (Prokaryotes > Bacteria > Actinomycetota > Streptomyces)
The steps and any description are KEGG's general ones. This genome's genes are matched to them by orthology.
Class: Metabolism > Xenobiotics biodegradation and metabolism

Dioxins and dioxin-like compounds, including PCDDs, PCDFs and PCBs, are persistent organic pollutants (POPs) that are resistant to environmental degradation. However, POPs can be degraded by certain microorganisms with acquisition of a novel set of enzymes, such as biphenyl degradation by Paraburkholderia xenovorans LB400 involving four novel enzymes encoded in operon-like structures. DDT, another POP, and carbazol are also known to be degraded in similar pathways.

Reactions:
* 2-Hydroxy-2,4-pentadienoate => 4-Hydroxy-2-oxopentanoate. 2-Hydroxy-2,4-pentadienoate + H2O <=> 4-Hydroxy-2-oxopentanoate (R02601, EC 4.2.1.80). Catalysed by 2-keto-4-pentenoate hydratase: F0344_13455.
* 4-Hydroxy-2-oxopentanoate => Pyruvate + Acetaldehyde. Acetaldehyde + Pyruvate <=> 4-Hydroxy-2-oxopentanoate (R00750, EC 4.1.3.39). Catalysed by 4-hydroxy 2-oxovalerate aldolase: dmpG (F0344_13465).
* Acetaldehyde => Acetyl-CoA. Acetaldehyde + CoA + NAD+ <=> Acetyl-CoA + NADH + H+ (R00228, EC 1.2.1.10). Catalysed by acetaldehyde dehydrogenase: F0344_13460.
